Pathway: Arginine biosynthesis - Virgibacillus salarius
KEGG pathway vss00220
Organism: Virgibacillus salarius (Prokaryotes > Bacteria > Bacilli > Virgibacillus)
Projected from a reference pathway through KEGG orthologs, so not all of it need apply to this organism.
Only part of this genome's gene assignments is listed here.
Class: Metabolism > Amino acid metabolism

Reactions:
  N-(L-Arginino)succinate => L-Arginine + Fumarate. N-(L-Arginino)succinate <=> Fumarate + L-Arginine (R01086, EC 4.3.2.1). Catalysed by argininosuccinate lyase: argH (PD280_08590), argH (PD280_11695).
  Ammonia => L-Glutamine. ATP + L-Glutamate + Ammonia <=> ADP + Orthophosphate + L-Glutamine (R00253, EC 6.3.1.2). Catalysed by glutamine synthetase: glnA (PD280_17595).
  L-Glutamine => Carbamoyl phosphate. 2 ATP + L-Glutamine + HCO3- + H2O <=> 2 ADP + Orthophosphate + L-Glutamate + Carbamoyl phosphate (R00575, EC 6.3.5.5). Catalysed by carbamoyl-phosphate synthase large subunit: carB (PD280_21645).
  L-Arginine => L-Ornithine + Urea. L-Arginine + H2O <=> L-Ornithine + Urea (R00551, EC 3.5.3.1). Catalysed by arginase: rocF (PD280_04650).
  L-Glutamine => Ammonia. L-Glutamine + H2O <=> L-Glutamate + Ammonia (R00256, EC 6.3.5.5). Catalysed by carbamoyl-phosphate synthase large subunit: carB.
